Organism: Cardamine hirsuta
Source: MapMan bin assignment (PLAZA 5.0)

Genes assigned to this bin (1):
- CARHR264400

MapMan bin: Cell cycle organisation > cytokinesis > phragmoplast microtubule organization > microtubule-associated protein (MAP65-3)
Identifier: 13.4.3.5
Parent bin: Cell cycle organisation > cytokinesis > phragmoplast microtubule organization
